Organism: Candidatus Hydrogenosomobacter endosymbioticus, genome GCF_021654655.1 (Alphaproteobacteria); 4 of 8 orthologous groups of one pathway present.

- PlsC, 1-acyl-sn-glycerol-3-phosphate acyltransferase (COG0204; EC 2.3.1.51): HYD_RS02975 (WP_236864786.1, 252 aa), HYD_RS02985 (WP_236864789.1, 246 aa)
- CdsA, CDP-diglyceride synthetase (COG0575; EC 2.7.7.41): HYD_RS02795 (WP_236864715.1, 548 aa)
- Psd, Phosphatidylserine decarboxylase (COG0688; EC 4.1.1.65): HYD_RS01405 (WP_236865600.1, 234 aa)
- PgsA, Phosphatidylglycerophosphate synthase (COG0558; EC 2.7.8.5): HYD_RS02480 (WP_236864611.1, 236 aa), HYD_RS03410 (WP_236864929.1, 185 aa)
Not found in this genome: PlsB (COG2937), Cls (COG1502), PgpA (COG1267), PgpB (COG0671)

Pathway or system: Phospholipid biosynthesis.
